MapMan bin: Protein translocation > peroxisome > importomer translocation system > receptor polyubiquitination system > component Pex2
Species: Chlamydomonas reinhardtii
Database: MapMan bin assignment (PLAZA 5.0)
Identifier: 23.4.1.4.1
Parent bin: Protein translocation > peroxisome > importomer translocation system > receptor polyubiquitination system

Genes assigned to this bin (1):
- CHLRE_17g698800v5 (uncharacterized protein)
